# Degradation of flavonoids - Radiobacillus deserti
KEGG pathway aqt00946
Organism: Radiobacillus deserti (Prokaryotes > Bacteria > Bacilli > Radiobacillus)
Genes are placed on KEGG's reference pathway by orthology. The organism may not use every step.
Class: Metabolism > Biosynthesis of other secondary metabolites

[Reactions]
  Daidzin => Daidzein. Daidzin + H2O <=> Daidzein + beta-D-Glucose (R13051, EC 3.2.1.21). Catalysed by beta-glucosidase: FN924_13440.
  Genistin => Genistein. Genistin + H2O <=> Genistein + beta-D-Glucose (R13052, EC 3.2.1.21). Catalysed by beta-glucosidase: FN924_13440.
  Isoquercitrin => Quercetin. Isoquercitrin + H2O <=> Quercetin + beta-D-Glucose (R13065, EC 3.2.1.21). Catalysed by beta-glucosidase: FN924_13440.
  Naringenin 7-O-beta-D-glucoside => Naringenin. Naringenin 7-O-beta-D-glucoside + H2O <=> Naringenin + beta-D-Glucose (R13081, EC 3.2.1.21). Catalysed by beta-glucosidase: FN924_13440.
